Glycosylphosphatidylinositol-anchor biosynthesis in Echinococcus granulosus

Class: Glycolipid biosynthesis. Proteins placed by automatic annotation (unreviewed entries).

Member. Genes: EGR_01470 (W6UYU5)
  ATP + H2O = ADP + phosphate + H(+) [RHEA:13065]
Member: tRNA (cytidine(32)/guanosine(34)-2'-O)-methyltransferase (EC 2.1.1.205). Genes: EGR_01084 (W6UTI4)
  cytidine(32)/guanosine(34) in tRNA + 2 S-adenosyl-L-methionine = 2'-O-methylcytidine(32)/2'-O-methylguanosine(34) in tRNA + 2 S-adenosyl-L-homocysteine + 2 H(+) [RHEA:42396]
  GTP + H2O = GDP + phosphate + H(+) [RHEA:19669]
Other members. Genes: EGR_09154 (W6U4F1), EGR_06221 (W6UCC8), EGR_05603 (W6UFB5), EGR_02940 (W6UMA4), EGR_09640 (W6UQ64), EGR_01700 (W6UQW8), EGR_02999 (W6UV42), EGR_07029 (W6UX65), EGR_01290 (W6UYF8), EGR_06091 (W6UZK4)
